Purine nucleoside salvage in Leucobacter triazinivorans

Class: Purine metabolism. Proteins placed by automatic annotation (unreviewed entries).

Member: purine-nucleoside phosphorylase (EC 2.4.2.1). Genes: EVS81_11250 (A0A4P6KG56)
  a purine 2'-deoxy-D-ribonucleoside + phosphate = a purine nucleobase + 2-deoxy-alpha-D-ribose 1-phosphate [RHEA:36431]
